One subsystem of Gut microbiome atlas model msp_1485, a genome-scale metabolic model of unclassified Christensenellaceae-Catabacteriaceae (metagenomic species pangenome msp_1485): 8 reactions.
The model file names no subsystems; reactions are grouped by the subsystem or pathway that their identifiers have in BiGG, VMH, KEGG or MetaCyc, so a group may be only a fragment of its pathway.

reaction | equation | compartment | EC | gene rule | PMID
UDP-N-acetylmuramoyl-L-alanyl-D-glutamyl-L-lysine:alanyl-D-alanine | ATP + Ala-Ala + UDP-N-acetylmuramoyl-L-alanyl-D-glutamyl-L-lysine -> ADP + Phosphate + H+ + UDP-N-acetylmuramoyl-L-alanyl-D-glutamyl-L-lysyl-D-alanyl-D-alanine | cytosol | 6.3.2.10 | - | -
UDP-N-acetylmuramoyl-L-alanyl-D-glutamyl-L-lysine:alanyl-D-alanine | ATP + Ala-Ala + UDP-N-acetylmuramoyl-L-alanyl-gamma-D-glutamyl-L-lysine -> ADP + Phosphate + H+ + UDPMurAc(oyl-L-Ala-D-gamma-Glu-L-Lys-D-Ala-D-Ala) | cytosol | 6.3.2.10 | - | -
UDPMurAc(oyl-L-Ala-D-gamma-Glu-L-Lys-D-Ala-D-Ala):undecaprenyl- | Undecaprenylphosphate + UDPMurAc(oyl-L-Ala-D-gamma-Glu-L-Lys-D-Ala-D-Ala) <-> UMP + MurAc(oyl-L-Ala-D-gamma-Glu-L-Lys-D-Ala-D-Ala)-diphospho- undecaprenol | cytosol | 2.7.8.13 | - | -
UDPMurAc(oyl-L-Ala-D-gamma-Glu-L-Lys-D-Ala-D-Ala):undecaprenyl- | Undecaprenylphosphate + UDP-N-acetylmuramoyl-L-alanyl-D-glutamyl-6-carboxy-L-lysyl-D-alanyl- D-alanine <-> UMP + Undecaprenyl-diphospho-N-acetylmuramoyl-L-alanyl-D-glutamyl-meso-2-6-diaminopimeloyl-D-alanyl-D-alanine | cytosol | 2.7.8.13 | - | -
UDP-N-acetylglucosamine-N-acetylmuramyl-(pentapeptide)pyrophosphoryl-undecaprenol N-acetylglucosamine transferase | UDP-N-acetylglucosamine + Undecaprenyl-diphospho-N-acetylmuramoyl-L-alanyl-D-glutamyl-meso-2-6-diaminopimeloyl-D-alanyl-D-alanine <-> UDP + Undecaprenyl-diphospho-N-acetylmuramoyl--N-acetylglucosamine-L-ala-D-glu-meso-2-6-diaminopimeloyl-D-ala-D-ala | cytosol | 2.4.1.227 | - | -
UDP-N-acetylglucosamine-N-acetylmuramyl-(pentapeptide)pyrophosphoryl-undecaprenol N-acetylglucosamine transferase | UDP-N-acetylglucosamine + MurAc(oyl-L-Ala-D-gamma-Glu-L-Lys-D-Ala-D-Ala)-diphospho- undecaprenol <-> UDP + Undecaprenyl-diphospho-N-acetylmuramoyl-(N-acetylglucosamine)-L-alanyl-gamma-D-glutamyl-L-lysyl-D-alanyl-D-alanine | cytosol | 2.4.1.227 | - | -
Undecaprenyl-diphospho-N-acetylmuramoyl-(N-acetylglucosamine)- | ATP + NH3 + Undecaprenyl-diphospho-N-acetylmuramoyl-(N-acetylglucosamine)-L-alanyl-gamma-D-glutamyl-L-lysyl-D-alanyl-D-alanine -> ADP + Phosphate + H+ + Undecaprenyl-diphospho-N-acetylmuramoyl-(N-acetylglucosamine)-L-alanyl-D-isoglutaminyl-L-lysyl-D-alanyl-D-alanine | cytosol | 6.3.1.2 | - | -
Undecaprenyl-diphosphate phosphohydrolase | H2O + Bactoprenyl diphosphate -> Phosphate + H+ + Undecaprenylphosphate | cytosol | 3.6.1.27 | - | -

Subsystem: Peptidoglycan biosynthesis